Fatty acid elongation - Epargyreus clarus
KEGG pathway eclr00062
Organism: Epargyreus clarus (Eukaryotes > Animals > Insects > Lepidoptera)
Projected from a reference pathway through KEGG orthologs, so not all of it need apply to this organism.
Only part of this genome's gene assignments is listed here.
Class: Metabolism > Lipid metabolism

Fatty acid elongation in mitochondria (module M00085, partly present):
1) Acyl-CoA + Acetyl-CoA => 3-Oxoacyl-CoA. Acyl-CoA + Acetyl-CoA <=> CoA + 3-Oxoacyl-CoA (R00391, EC 2.3.1.16). Catalysed by acetyl-CoA acyltransferase 2: yip2 (140752283); acetyl-CoA acyltransferase: Mtpbeta (140756588).
2) 3-Oxoacyl-CoA <=> (3S)-3-Hydroxyacyl-CoA. (3S)-3-Hydroxyacyl-CoA + NAD+ <=> 3-Oxoacyl-CoA + NADH + H+ (R01778, EC 1.1.1.211, 1.1.1.35). Catalysed by 3-hydroxyacyl-CoA dehydrogenase: 3HCD (140753793); enoyl-CoA hydratase / long-chain 3-hydroxyacyl-CoA dehydrogenase: Mtpalpha (140747967).
3) (3S)-3-Hydroxyacyl-CoA <=> trans-2,3-Dehydroacyl-CoA. (3S)-3-Hydroxyacyl-CoA <=> trans-2,3-Dehydroacyl-CoA + H2O (R02685, EC 4.2.1.17). Catalysed by enoyl-CoA hydratase: Echs1 (140744518); enoyl-CoA hydratase / long-chain 3-hydroxyacyl-CoA dehydrogenase: Mtpalpha.
4) trans-2,3-Dehydroacyl-CoA => Acyl-CoA. Reaction R07162.
5) From the substrate of step 1: Butanoyl-CoA + Acetyl-CoA => 3-Oxohexanoyl-CoA. Acetyl-CoA + Butanoyl-CoA <=> CoA + 3-Oxohexanoyl-CoA (R01177, EC 2.3.1.16). Catalysed by acetyl-CoA acyltransferase 2: yip2; acetyl-CoA acyltransferase: Mtpbeta.
6) 3-Oxohexanoyl-CoA <=> (S)-Hydroxyhexanoyl-CoA. (S)-Hydroxyhexanoyl-CoA + NAD+ <=> 3-Oxohexanoyl-CoA + NADH + H+ (R04748, EC 1.1.1.211, 1.1.1.35). Catalysed by 3-hydroxyacyl-CoA dehydrogenase: 3HCD; enoyl-CoA hydratase / long-chain 3-hydroxyacyl-CoA dehydrogenase: Mtpalpha.
7) (S)-Hydroxyhexanoyl-CoA <=> trans-Hex-2-enoyl-CoA. (S)-Hydroxyhexanoyl-CoA <=> trans-Hex-2-enoyl-CoA + H2O (R04749, EC 4.2.1.17). Catalysed by enoyl-CoA hydratase: Echs1; enoyl-CoA hydratase / long-chain 3-hydroxyacyl-CoA dehydrogenase: Mtpalpha.
8) trans-Hex-2-enoyl-CoA => Hexanoyl-CoA. Reaction R06985.
9) Hexanoyl-CoA + Acetyl-CoA => 3-Oxooctanoyl-CoA. Hexanoyl-CoA + Acetyl-CoA <=> CoA + 3-Oxooctanoyl-CoA (R04747, EC 2.3.1.16). Catalysed by acetyl-CoA acyltransferase 2: yip2; acetyl-CoA acyltransferase: Mtpbeta.
10) 3-Oxooctanoyl-CoA <=> (S)-3-Hydroxyoctanoyl-CoA. (S)-3-Hydroxyoctanoyl-CoA + NAD+ <=> 3-Oxooctanoyl-CoA + NADH + H+ (R04745, EC 1.1.1.211, 1.1.1.35). Catalysed by 3-hydroxyacyl-CoA dehydrogenase: 3HCD; enoyl-CoA hydratase / long-chain 3-hydroxyacyl-CoA dehydrogenase: Mtpalpha.
11) (S)-3-Hydroxyoctanoyl-CoA <=> trans-Oct-2-enoyl-CoA. (S)-3-Hydroxyoctanoyl-CoA <=> trans-Oct-2-enoyl-CoA + H2O (R04746, EC 4.2.1.17). Catalysed by enoyl-CoA hydratase: Echs1; enoyl-CoA hydratase / long-chain 3-hydroxyacyl-CoA dehydrogenase: Mtpalpha.
12) trans-Oct-2-enoyl-CoA => Octanoyl-CoA. Reaction R03776.
13) Octanoyl-CoA + Acetyl-CoA => 3-Oxodecanoyl-CoA. Octanoyl-CoA + Acetyl-CoA <=> CoA + 3-Oxodecanoyl-CoA (R03778, EC 2.3.1.16). Catalysed by acetyl-CoA acyltransferase 2: yip2; acetyl-CoA acyltransferase: Mtpbeta.
14) 3-Oxodecanoyl-CoA <=> (S)-Hydroxydecanoyl-CoA. (S)-Hydroxydecanoyl-CoA + NAD+ <=> 3-Oxodecanoyl-CoA + NADH + H+ (R04743, EC 1.1.1.211, 1.1.1.35). Catalysed by 3-hydroxyacyl-CoA dehydrogenase: 3HCD; enoyl-CoA hydratase / long-chain 3-hydroxyacyl-CoA dehydrogenase: Mtpalpha.
15) (S)-Hydroxydecanoyl-CoA <=> trans-Dec-2-enoyl-CoA. (S)-Hydroxydecanoyl-CoA <=> trans-Dec-2-enoyl-CoA + H2O (R04744, EC 4.2.1.17). Catalysed by enoyl-CoA hydratase: Echs1; enoyl-CoA hydratase / long-chain 3-hydroxyacyl-CoA dehydrogenase: Mtpalpha.
16) trans-Dec-2-enoyl-CoA => Decanoyl-CoA. Reaction R04753.
17) Decanoyl-CoA + Acetyl-CoA => 3-Oxododecanoyl-CoA. Decanoyl-CoA + Acetyl-CoA <=> CoA + 3-Oxododecanoyl-CoA (R04742, EC 2.3.1.16). Catalysed by acetyl-CoA acyltransferase 2: yip2; acetyl-CoA acyltransferase: Mtpbeta.
18) 3-Oxododecanoyl-CoA <=> (S)-3-Hydroxydodecanoyl-CoA. (S)-3-Hydroxydodecanoyl-CoA + NAD+ <=> 3-Oxododecanoyl-CoA + NADH + H+ (R04741, EC 1.1.1.211, 1.1.1.35). Catalysed by 3-hydroxyacyl-CoA dehydrogenase: 3HCD; enoyl-CoA hydratase / long-chain 3-hydroxyacyl-CoA dehydrogenase: Mtpalpha.
19) (S)-3-Hydroxydodecanoyl-CoA <=> 2-trans-Dodecenoyl-CoA. (S)-3-Hydroxydodecanoyl-CoA <=> 2-trans-Dodecenoyl-CoA + H2O (R04170, EC 4.2.1.17). Catalysed by enoyl-CoA hydratase: Echs1; enoyl-CoA hydratase / long-chain 3-hydroxyacyl-CoA dehydrogenase: Mtpalpha.
20) 2-trans-Dodecenoyl-CoA => Lauroyl-CoA. Reaction R03856.
21) Lauroyl-CoA + Acetyl-CoA => 3-Oxotetradecanoyl-CoA. Lauroyl-CoA + Acetyl-CoA <=> CoA + 3-Oxotetradecanoyl-CoA (R03858, EC 2.3.1.16). Catalysed by acetyl-CoA acyltransferase 2: yip2; acetyl-CoA acyltransferase: Mtpbeta.
22) 3-Oxotetradecanoyl-CoA <=> (S)-3-Hydroxytetradecanoyl-CoA. (S)-3-Hydroxytetradecanoyl-CoA + NAD+ <=> 3-Oxotetradecanoyl-CoA + NADH (R04739, EC 1.1.1.211, 1.1.1.35). Catalysed by 3-hydroxyacyl-CoA dehydrogenase: 3HCD; enoyl-CoA hydratase / long-chain 3-hydroxyacyl-CoA dehydrogenase: Mtpalpha.
23) (S)-3-Hydroxytetradecanoyl-CoA <=> trans-Tetradec-2-enoyl-CoA. (S)-3-Hydroxytetradecanoyl-CoA <=> trans-Tetradec-2-enoyl-CoA + H2O (R04740, EC 4.2.1.17). Catalysed by enoyl-CoA hydratase: Echs1; enoyl-CoA hydratase / long-chain 3-hydroxyacyl-CoA dehydrogenase: Mtpalpha.
24) trans-Tetradec-2-enoyl-CoA => Tetradecanoyl-CoA. Reaction R03989.
25) Tetradecanoyl-CoA + Acetyl-CoA => 3-Oxopalmitoyl-CoA. Tetradecanoyl-CoA + Acetyl-CoA <=> CoA + 3-Oxopalmitoyl-CoA (R03991, EC 2.3.1.16). Catalysed by acetyl-CoA acyltransferase 2: yip2; acetyl-CoA acyltransferase: Mtpbeta.
26) 3-Oxopalmitoyl-CoA <=> (S)-3-Hydroxyhexadecanoyl-CoA. (S)-3-Hydroxyhexadecanoyl-CoA + NAD+ <=> 3-Oxopalmitoyl-CoA + NADH + H+ (R04737, EC 1.1.1.211, 1.1.1.35). Catalysed by 3-hydroxyacyl-CoA dehydrogenase: 3HCD; enoyl-CoA hydratase / long-chain 3-hydroxyacyl-CoA dehydrogenase: Mtpalpha.
27) (S)-3-Hydroxyhexadecanoyl-CoA <=> trans-Hexadec-2-enoyl-CoA. (S)-3-Hydroxyhexadecanoyl-CoA <=> trans-Hexadec-2-enoyl-CoA + H2O (R04738, EC 4.2.1.17). Catalysed by enoyl-CoA hydratase: Echs1; enoyl-CoA hydratase / long-chain 3-hydroxyacyl-CoA dehydrogenase: Mtpalpha.
28) trans-Hexadec-2-enoyl-CoA => Palmitoyl-CoA. Reaction R01278.

Further reactions:
Palmitoyl-CoA => Hexadecanoic acid. Palmitoyl-CoA + H2O <=> CoA + Hexadecanoic acid (R01274, EC 3.1.2.22). Catalysed by palmitoyl-protein thioesterase: Ppt2 (140748035), Ppt1 (140755949).
Malonyl-CoA + Very-long-chain acyl-CoA => Very-long-chain 3-oxoacyl-CoA. Very-long-chain acyl-CoA + Malonyl-CoA <=> Very-long-chain 3-oxoacyl-CoA + CO2 + CoA (R10825, EC 2.3.1.199). Catalysed by elongation of very long chain fatty acids protein 6: Baldspot (140751170).
Very-long-chain 3-oxoacyl-CoA => Very-long-chain (3R)-3-hydroxyacyl-CoA. Very-long-chain (3R)-3-hydroxyacyl-CoA + NADP+ <=> Very-long-chain 3-oxoacyl-CoA + NADPH + H+ (R10826, EC 1.1.1.330). Catalysed by 17beta-estradiol 17-dehydrogenase / very-long-chain 3-oxoacyl-CoA reductase: spidey (140746218).
Very-long-chain (3R)-3-hydroxyacyl-CoA => Very-long-chain trans-2,3-dehydroacyl-CoA. Very-long-chain (3R)-3-hydroxyacyl-CoA <=> Very-long-chain trans-2,3-dehydroacyl-CoA + H2O (R10827, EC 4.2.1.134). Catalysed by very-long-chain (3R)-3-hydroxyacyl-CoA dehydratase: Hacd1 (140747473), Hacd2 (140748934).
Very-long-chain trans-2,3-dehydroacyl-CoA => Long-chain acyl-CoA. Very-long-chain acyl-CoA + NADP+ <=> Very-long-chain trans-2,3-dehydroacyl-CoA + NADPH + H+ (R10828, EC 1.3.1.93). Catalysed by very-long-chain enoyl-CoA reductase: Sc2 (140752620).

Modules complete in this genome:
Fatty acid elongation in endoplasmic reticulum (M00415)
